A KEGG organism pathway
Organism: Planococcus koreensis (Prokaryotes > Bacteria > Bacilli > Planococcus)
Projected from a reference pathway through KEGG orthologs, so not all of it need apply to this organism.
Only part of this genome's gene assignments is listed here.

## Reactions
* D-Fructose 1,6-bisphosphate => D-Fructose 6-phosphate. D-Fructose 1,6-bisphosphate + H2O <=> D-Fructose 6-phosphate + Orthophosphate (R00762, EC 3.1.3.11). Catalysed by fructose-1,6-bisphosphatase II: glpX (ACM1PH_07170).

This pathway is Carbon fixation in photosynthetic organisms - Planococcus koreensis.
KEGG pathway pkw00710
Class: Metabolism > Energy metabolism
